Organism: Methanocaldococcus villosus KIN24-T80. Proteins placed by automatic annotation (unreviewed entries).

Member: molybdopterin molybdotransferase (EC 2.10.1.1). Genes: J422_00020 (N6VUB7)
  adenylyl-molybdopterin + molybdate = Mo-molybdopterin + AMP + H(+) [RHEA:35047]
Member: cyclic pyranopterin monophosphate synthase (EC 4.6.1.17). Genes: moaC (J422_05120, N6VS68)
  (8S)-3',8-cyclo-7,8-dihydroguanosine 5'-triphosphate = cyclic pyranopterin phosphate + diphosphate [RHEA:49580]
Other members. Genes: J422_01136 (N6VS01)

Pathway: molybdopterin biosynthesis (cofactor biosynthesis) in Methanocaldococcus villosus KIN24-T80.
